# Fatty acid degradation - Staphylococcus xylosus SMQ-121
KEGG pathway sxl00071
Organism: Staphylococcus xylosus SMQ-121 (Prokaryotes > Bacteria > Bacilli > Staphylococcus)
Genes are placed on KEGG's reference pathway by orthology. The organism may not use every step.
Class: Metabolism > Lipid metabolism

[Reactions]
  (S)-3-Hydroxyhexadecanoyl-CoA <=> 3-Oxopalmitoyl-CoA. (S)-3-Hydroxyhexadecanoyl-CoA + NAD+ <=> 3-Oxopalmitoyl-CoA + NADH + H+ (R04737, EC 1.1.1.35). Catalysed by 3-hydroxyacyl-CoA dehydrogenase: SXYLSMQ121_2478.
  3-Oxopalmitoyl-CoA <=> Tetradecanoyl-CoA + Acetyl-CoA. Tetradecanoyl-CoA + Acetyl-CoA <=> CoA + 3-Oxopalmitoyl-CoA (R03991, EC 2.3.1.16). Catalysed by acetyl-CoA acyltransferase: SXYLSMQ121_2477.
  (S)-3-Hydroxytetradecanoyl-CoA <=> 3-Oxotetradecanoyl-CoA. (S)-3-Hydroxytetradecanoyl-CoA + NAD+ <=> 3-Oxotetradecanoyl-CoA + NADH (R04739, EC 1.1.1.35). Catalysed by 3-hydroxyacyl-CoA dehydrogenase: SXYLSMQ121_2478.
  3-Oxotetradecanoyl-CoA <=> Lauroyl-CoA + Acetyl-CoA. Lauroyl-CoA + Acetyl-CoA <=> CoA + 3-Oxotetradecanoyl-CoA (R03858, EC 2.3.1.16). Catalysed by acetyl-CoA acyltransferase: SXYLSMQ121_2477.
  (S)-3-Hydroxydodecanoyl-CoA <=> 3-Oxododecanoyl-CoA. (S)-3-Hydroxydodecanoyl-CoA + NAD+ <=> 3-Oxododecanoyl-CoA + NADH + H+ (R04741, EC 1.1.1.35). Catalysed by 3-hydroxyacyl-CoA dehydrogenase: SXYLSMQ121_2478.
  3-Oxododecanoyl-CoA <=> Decanoyl-CoA + Acetyl-CoA. Decanoyl-CoA + Acetyl-CoA <=> CoA + 3-Oxododecanoyl-CoA (R04742, EC 2.3.1.16). Catalysed by acetyl-CoA acyltransferase: SXYLSMQ121_2477.
  (S)-Hydroxydecanoyl-CoA <=> 3-Oxodecanoyl-CoA. (S)-Hydroxydecanoyl-CoA + NAD+ <=> 3-Oxodecanoyl-CoA + NADH + H+ (R04743, EC 1.1.1.35). Catalysed by 3-hydroxyacyl-CoA dehydrogenase: SXYLSMQ121_2478.
  3-Oxodecanoyl-CoA <=> Octanoyl-CoA + Acetyl-CoA. Octanoyl-CoA + Acetyl-CoA <=> CoA + 3-Oxodecanoyl-CoA (R03778, EC 2.3.1.16). Catalysed by acetyl-CoA acyltransferase: SXYLSMQ121_2477.
  (S)-3-Hydroxyoctanoyl-CoA <=> 3-Oxooctanoyl-CoA. (S)-3-Hydroxyoctanoyl-CoA + NAD+ <=> 3-Oxooctanoyl-CoA + NADH + H+ (R04745, EC 1.1.1.35). Catalysed by 3-hydroxyacyl-CoA dehydrogenase: SXYLSMQ121_2478.
  3-Oxooctanoyl-CoA <=> Hexanoyl-CoA + Acetyl-CoA. Hexanoyl-CoA + Acetyl-CoA <=> CoA + 3-Oxooctanoyl-CoA (R04747, EC 2.3.1.16). Catalysed by acetyl-CoA acyltransferase: SXYLSMQ121_2477.
  (S)-Hydroxyhexanoyl-CoA <=> 3-Oxohexanoyl-CoA. (S)-Hydroxyhexanoyl-CoA + NAD+ <=> 3-Oxohexanoyl-CoA + NADH + H+ (R04748, EC 1.1.1.35). Catalysed by 3-hydroxyacyl-CoA dehydrogenase: SXYLSMQ121_2478.
  3-Oxohexanoyl-CoA <=> Butanoyl-CoA + Acetyl-CoA. Acetyl-CoA + Butanoyl-CoA <=> CoA + 3-Oxohexanoyl-CoA (R01177, EC 2.3.1.16, 2.3.1.9). Catalysed by acetyl-CoA C-acetyltransferase: SXYLSMQ121_0356, SXYLSMQ121_2124; acetyl-CoA acyltransferase: SXYLSMQ121_2477.
  (S)-3-Hydroxybutanoyl-CoA <=> Acetoacetyl-CoA. (S)-3-Hydroxybutanoyl-CoA + NAD+ <=> Acetoacetyl-CoA + NADH + H+ (R01975, EC 1.1.1.35). Catalysed by 3-hydroxyacyl-CoA dehydrogenase: SXYLSMQ121_2478.
  Acetoacetyl-CoA <=> Acetyl-CoA. 2 Acetyl-CoA <=> CoA + Acetoacetyl-CoA (R00238, EC 2.3.1.16, 2.3.1.9). Catalysed by acetyl-CoA C-acetyltransferase: SXYLSMQ121_0356, SXYLSMQ121_2124; acetyl-CoA acyltransferase: SXYLSMQ121_2477.
  Hexadecanoic acid <=> Palmitoyl-CoA. ATP + Hexadecanoic acid + CoA <=> AMP + Palmitoyl-CoA + Diphosphate (R01280, EC 6.2.1.3). Catalysed by long-chain-fatty-acid---CoA ligase: SXYLSMQ121_2480.
  Glutaryl-CoA => Crotonoyl-CoA. Glutaryl-CoA + FAD <=> FADH2 + Crotonoyl-CoA + CO2 (R02487, EC 1.3.8.6). Catalysed by glutaryl-CoA dehydrogenase: SXYLSMQ121_2479.
  Aldehyde <=> Fatty acid. Aldehyde + NAD+ + H2O <=> Fatty acid + NADH + H+ (R00631, EC 1.2.1.3). Catalysed by aldehyde dehydrogenase (NAD+): SXYLSMQ121_0796, SXYLSMQ121_2440.

[Compounds on the reference map, across all species]
CoA; Acetyl-CoA; Aldehyde; Butanoyl-CoA; Palmitoyl-CoA; Fatty acid; Primary alcohol; Acyl-carrier protein; Hexadecanoic acid; Acetoacetyl-CoA; Reduced rubredoxin; Oxidized rubredoxin; Glutarate; Hexadecanal; Glutaryl-CoA; Long-chain fatty acid; 1-Hexadecanol; Crotonoyl-CoA; (S)-3-Hydroxybutanoyl-CoA; Alkane; Lauroyl-CoA; Octanoyl-CoA; Tetradecanoyl-CoA; L-Palmitoylcarnitine; 2-trans-Dodecenoyl-CoA; omega-Hydroxy fatty acid; (R)-3-Hydroxybutanoyl-CoA; alpha-Hydroxy fatty acid; (S)-3-Hydroxyhexadecanoyl-CoA; 3-Oxopalmitoyl-CoA; (S)-3-Hydroxytetradecanoyl-CoA; 3-Oxotetradecanoyl-CoA; (S)-3-Hydroxydodecanoyl-CoA; 3-Oxododecanoyl-CoA; (S)-Hydroxydecanoyl-CoA; 3-Oxodecanoyl-CoA; (S)-3-Hydroxyoctanoyl-CoA; 3-Oxooctanoyl-CoA; (S)-Hydroxyhexanoyl-CoA; 3-Oxohexanoyl-CoA; Hexanoyl-CoA; trans-Hex-2-enoyl-CoA; trans-Hexadec-2-enoyl-CoA; trans-Tetradec-2-enoyl-CoA; Decanoyl-CoA; trans-Dec-2-enoyl-CoA; trans-Oct-2-enoyl-CoA; trans,cis-Lauro-2,6-dienoyl-CoA; cis,cis-3,6-Dodecadienoyl-CoA; Long-chain acyl-[acyl-carrier protein]

[Modules complete in this genome]
  beta-Oxidation, acyl-CoA synthesis (M00086)

[Related pathways]
  Citrate cycle (TCA cycle); Fatty acid biosynthesis; Glycerolipid metabolism; Glyoxylate and dicarboxylate metabolism; Butanoate metabolism
